Sec pathway in Intestinimonas butyriciproducens AF211

Genome GCF_001454945.1 (Clostridia); 7 of 9 orthologous groups present.

- SecA, Preprotein translocase subunit SecA (COG0653): IB211_RS01260 (WP_033119244.1, 919 aa)
- SecE, Preprotein translocase subunit SecE (COG0690): IB211_RS09930 (WP_033119310.1, 108 aa)
- SecG, Protein translocase subunit SecG (COG1314): IB211_RS12665 (WP_033117296.1, 83 aa)
- SecY, Preprotein translocase subunit SecY (COG0201): IB211_RS14225 (WP_058118496.1, 441 aa)
- Srp, Signal recognition particle GTPase Srp/Ffh (COG0541): IB211_RS06950 (WP_058117617.1, 452 aa)
- FtsY, Signal recognition particle GTPase FtsY (COG0552): IB211_RS10330 (WP_033117520.1, 288 aa)
- YidC, Membrane protein insertase Oxa1/YidC/SpoIIIJ (COG0706): IB211_RS15935 (WP_033117616.1, 480 aa)
Not found in this genome: SecB (COG1952), Oxa1 (COG1422)
